Steroid degradation - Pseudomonas kielensis
KEGG pathway pkj00984
Organism: Pseudomonas kielensis (Prokaryotes > Bacteria > other Gammaproteobacteria > Pseudomonas)
The steps and any description are KEGG's general ones. This genome's genes are matched to them by orthology.
Class: Metabolism > Xenobiotics biodegradation and metabolism

## Reactions
- 3-[(3aS,4S,5R,7aS)-5-Hydroxy-7a-methyl-1-oxooctahydro-1H-inden-4-yl]-3-oxopropanoyl-CoA => Acetyl-CoA + (3aS,4S,5R,7aS)-5-Hydroxy-7a-methyl-1-oxooctahydro-1H-indene-4-carboxyl-CoA. 3-[(3aS,4S,5R,7aS)-5-Hydroxy-7a-methyl-1-oxooctahydro-1H-inden-4-yl]-3-oxopropanoyl-CoA + CoA <=> (3aS,4S,5R,7aS)-5-Hydroxy-7a-methyl-1-oxooctahydro-1H-indene-4-carboxyl-CoA + Acetyl-CoA (R13479, EC 2.3.1.16). Catalysed by acetyl-CoA acyltransferase: Q1W70_17800, fadA (Q1W70_19430), Q1W70_26480.
- 9-Carboxy-6-methyl-3,7-dioxononanoyl-CoA => Acetyl-CoA + 7-Carboxy-4-methyl-5-oxoheptanoyl-CoA. 9-Carboxy-6-methyl-3,7-dioxononanoyl-CoA + CoA <=> 7-Carboxy-4-methyl-5-oxoheptanoyl-CoA + Acetyl-CoA (R13483, EC 2.3.1.16). Catalysed by acetyl-CoA acyltransferase: Q1W70_17800, fadA, Q1W70_26480.
- (25R)-3-Oxocholest-4-en-26-oyl-CoA <=> (25S)-3-Oxocholest-4-en-26-oyl-CoA (R13462, EC 5.1.99.4). Catalysed by alpha-methylacyl-CoA racemase: Q1W70_17125.
- 3,24-Dioxocholest-4-en-26-oyl-CoA => Propanoyl-CoA + 3-Oxochol-4-en-24-oyl-CoA. 3,24-Dioxocholest-4-en-26-oyl-CoA + CoA <=> 3-Oxochol-4-en-24-oyl-CoA + Propanoyl-CoA (R13467, EC 2.3.1.16). Catalysed by acetyl-CoA acyltransferase: Q1W70_17800, fadA, Q1W70_26480.
- 3,22-Dioxochol-4-en-24-oyl-CoA => Acetyl-CoA + 3-Oxopregnene-20-carboxyl-CoA. 3,22-Dioxochol-4-en-24-oyl-CoA + CoA <=> 3-Oxopregnene-20-carboxyl-CoA + Acetyl-CoA (R13471, EC 2.3.1.16). Catalysed by acetyl-CoA acyltransferase: Q1W70_17800, fadA, Q1W70_26480.
